Organism: Rhizobium oryziradicis. Proteins placed by automatic annotation (unreviewed entries).

Sub-pathway: cob(II)yrinate a,c-diamide from precorrin-2 (aerobic route)
Step 9 of 10: hydrogenobyrinic acid a,c-diamide synthase (glutamine-hydrolyzing) (EC 6.3.5.9). Genes: cobB (BJF95_21850, A0A1Q8ZNX9)
  hydrogenobyrinate + 2 L-glutamine + 2 ATP + 2 H2O = hydrogenobyrinate a,c-diamide + 2 L-glutamate + 2 ADP + 2 phosphate + 2 H(+) [RHEA:12544]

Sub-pathway: cob(II)yrinate a,c-diamide from sirohydrochlorin (anaerobic route)
Step 6 of 10: cobalt-precorrin-5B (C(1))-methyltransferase (EC 2.1.1.195). Genes: cbiD (BJF95_21840, A0A1Q8ZPK3)
  Co-precorrin-5B + S-adenosyl-L-methionine = Co-precorrin-6A + S-adenosyl-L-homocysteine [RHEA:26285]

Sub-pathway: adenosylcobalamin from cob(II)yrinate a,c-diamide
Step 2 of 7: corrinoid adenosyltransferase (EC 2.5.1.17). Genes: BJF95_01835 (A0A1Q8ZLS8)
  2 cob(II)yrinate a,c diamide + reduced [electron-transfer flavoprotein] + 2 ATP = 2 adenosylcob(III)yrinate a,c-diamide + 2 triphosphate + oxidized [electron-transfer flavoprotein] + 3 H(+) [RHEA:11528]
  2 cob(II)alamin + reduced [electron-transfer flavoprotein] + 2 ATP = 2 adenosylcob(III)alamin + 2 triphosphate + oxidized [electron-transfer flavoprotein] + 3 H(+) [RHEA:28671]
Step 2 of 7: corrinoid adenosyltransferase (EC 2.5.1.17). Genes: BJF95_21430 (A0A1Q8ZNT8)
  2 cob(II)alamin + reduced [electron-transfer flavoprotein] + 2 ATP = 2 adenosylcob(III)alamin + 2 triphosphate + oxidized [electron-transfer flavoprotein] + 3 H(+) [RHEA:28671]
  2 cob(II)yrinate a,c diamide + reduced [electron-transfer flavoprotein] + 2 ATP = 2 adenosylcob(III)yrinate a,c-diamide + 2 triphosphate + oxidized [electron-transfer flavoprotein] + 3 H(+) [RHEA:11528]
Step 5 of 7: adenosylcobinamide-phosphate guanylyltransferase (EC 2.7.7.62); adenosylcobinamide kinase (EC 2.7.1.156). Genes: BJF95_21415 (A0A1Q8ZNF9)
  adenosylcob(III)inamide phosphate + GTP + H(+) = adenosylcob(III)inamide-GDP + diphosphate [RHEA:22712]
  adenosylcob(III)inamide + ATP = adenosylcob(III)inamide phosphate + ADP + H(+) [RHEA:15769]
  adenosylcob(III)inamide + GTP = adenosylcob(III)inamide phosphate + GDP + H(+) [RHEA:15765]
Step 7 of 7: adenosylcobinamide-GDP ribazoletransferase (EC 2.7.8.26). Genes: cobS (BJF95_08860, A0A1Q8ZR98)
  alpha-ribazole 5'-phosphate + adenosylcob(III)inamide-GDP = adenosylcob(III)alamin 5'-phosphate + GMP + H(+) [RHEA:23560]
  alpha-ribazole + adenosylcob(III)inamide-GDP = adenosylcob(III)alamin + GMP + H(+) [RHEA:16049]

Not placed at a step:
Member: threonine-phosphate decarboxylase (EC 4.1.1.81). Genes: BJF95_21855 (A0A1Q8ZNP0)
  O-phospho-L-threonine + H(+) = (R)-1-aminopropan-2-yl phosphate + CO2 [RHEA:11492]
Other members. Genes: BJF95_21820 (A0A1Q8ZNN7), BJF95_21815 (A0A1Q8ZNP3), BJF95_21835 (A0A1Q8ZNQ5), cobQ (BJF95_21740, A0A1Q8ZNZ5), BJF95_21805 (A0A1Q8ZP08), cobD (BJF95_21860, A0A1Q8ZP12), BJF95_21810 (A0A1Q8ZPW2), BJF95_21800 (A0A1Q8ZQ07)

Pathway: adenosylcobalamin biosynthesis (cofactor biosynthesis) in Rhizobium oryziradicis.
